# Tyrosine metabolism - Uncinocarpus reesii
KEGG pathway ure00350
Organism: Uncinocarpus reesii (Eukaryotes > Fungi > Ascomycetes > Eurotiomycetes)
Genes are placed on KEGG's reference pathway by orthology. The organism may not use every step.
Class: Metabolism > Amino acid metabolism

Tyrosine degradation, tyrosine => homogentisate (module M00044, complete in this genome)
1. L-Tyrosine <=> 3-(4-Hydroxyphenyl)pyruvate. L-Tyrosine + 2-Oxoglutarate <=> 3-(4-Hydroxyphenyl)pyruvate + L-Glutamate (R00734, EC 2.6.1.1, 2.6.1.5, 2.6.1.57, 2.6.1.9). Catalysed by histidinol-phosphate aminotransferase: UREG_07190; aromatic amino acid aminotransferase I / 2-aminoadipate transaminase: UREG_01826; aspartate aminotransferase, cytoplasmic: UREG_01031, UREG_02186; aspartate aminotransferase, mitochondrial: UREG_05144.
2. 3-(4-Hydroxyphenyl)pyruvate => Homogentisate. 3-(4-Hydroxyphenyl)pyruvate + Oxygen <=> Homogentisate + CO2 (R02521, EC 1.13.11.27). Catalysed by 4-hydroxyphenylpyruvate dioxygenase: UREG_01236, UREG_05130.
3. Homogentisate => 4-Maleylacetoacetate. Homogentisate + Oxygen <=> 4-Maleylacetoacetate (R02519, EC 1.13.11.5). Catalysed by homogentisate 1,2-dioxygenase: UREG_01238.
4. 4-Maleylacetoacetate <=> 4-Fumarylacetoacetate (R03181, EC 5.2.1.2). Catalysed by maleylacetoacetate isomerase: UREG_01240.
5. 4-Fumarylacetoacetate => Acetoacetate + Fumarate. Acetoacetate + Fumarate <=> 4-Fumarylacetoacetate + H2O (R01364, EC 3.7.1.2). Catalysed by fumarylacetoacetase: UREG_01239.

Catecholamine biosynthesis, tyrosine => dopamine => noradrenaline => adrenaline (module M00042, partly present)
1. L-Tyrosine => 3,4-Dihydroxy-L-phenylalanine. L-Tyrosine + Oxygen <=> 3,4-Dihydroxy-L-phenylalanine + H2O (R00731, EC 1.14.18.1). Catalysed by tyrosinase: UREG_01037, UREG_04223, UREG_04846, UREG_07700, UREG_07862.
2. 3,4-Dihydroxy-L-phenylalanine => Dopamine. 3,4-Dihydroxy-L-phenylalanine <=> Dopamine + CO2 (R02080, EC 4.1.1.28). Catalysed by aromatic-L-amino-acid/L-tryptophan decarboxylase: UREG_02527.
3. Dopamine => L-Noradrenaline. Reaction R02535. No gene is listed for this step.
4. L-Noradrenaline => L-Adrenaline. Reaction R02533. No gene is listed for this step.

Further reactions
* 5,6-Dihydroxyindole => Indole-5,6-quinone. 2 5,6-Dihydroxyindole + Oxygen <=> 2 Indole-5,6-quinone + 2 H2O (R04884, EC 1.14.18.1). Catalysed by tyrosinase: UREG_01037, UREG_04223, UREG_04846, UREG_07700, UREG_07862.
* L-Tyrosine => Tyramine. L-Tyrosine <=> Tyramine + CO2 (R00736, EC 4.1.1.28). Catalysed by aromatic-L-amino-acid/L-tryptophan decarboxylase: UREG_02527.
* Tyramine => 4-Hydroxyphenylacetaldehyde. Tyramine + H2O + Oxygen <=> 4-Hydroxyphenylacetaldehyde + Ammonia + Hydrogen peroxide (R02382, EC 1.4.3.21, 1.4.3.4). Catalysed by monoamine oxidase: UREG_02130, UREG_06244; primary-amine oxidase: UREG_00310, UREG_03616, UREG_04256, UREG_05400, UREG_07502.
* 3-Fumarylpyruvate => Pyruvate + Fumarate. 3-Fumarylpyruvate + H2O <=> Fumarate + Pyruvate (R01085, EC 3.7.1.5). Catalysed by acylpyruvate hydrolase: UREG_07693.
* L-Tyrosine => Dopaquinone. 3,4-Dihydroxy-L-phenylalanine + L-Tyrosine + Oxygen <=> Dopaquinone + 3,4-Dihydroxy-L-phenylalanine + H2O (R02078, EC 1.14.18.1). Catalysed by tyrosinase: UREG_01037, UREG_04223, UREG_04846, UREG_07700, UREG_07862.
* Succinate semialdehyde => Succinate. Succinate semialdehyde + NAD+ + H2O <=> Succinate + NADH + H+ (R00713, EC 1.2.1.16). Catalysed by succinate-semialdehyde dehydrogenase / glutarate-semialdehyde dehydrogenase: UREG_01846, UREG_02742.
* Succinate semialdehyde => Succinate. Succinate semialdehyde + NADP+ + H2O <=> Succinate + NADPH + H+ (R00714, EC 1.2.1.16, 1.2.1.79). Catalysed by succinate-semialdehyde dehydrogenase / glutarate-semialdehyde dehydrogenase: UREG_01846, UREG_02742.
* Dopamine => 3,4-Dihydroxyphenylacetaldehyde. Dopamine + H2O + Oxygen <=> 3,4-Dihydroxyphenylacetaldehyde + Ammonia + Hydrogen peroxide (R04300, EC 1.4.3.21, 1.4.3.4). Catalysed by monoamine oxidase: UREG_02130, UREG_06244; primary-amine oxidase: UREG_00310, UREG_03616, UREG_04256, UREG_05400, UREG_07502.
* 3-Methoxytyramine => 3-Methoxy-4-hydroxyphenylacetaldehyde. 3-Methoxytyramine + H2O + Oxygen <=> 3-Methoxy-4-hydroxyphenylacetaldehyde + Hydrogen peroxide + Ammonia (R04890, EC 1.4.3.4). Catalysed by monoamine oxidase: UREG_02130, UREG_06244.
* L-Noradrenaline => 3,4-Dihydroxymandelaldehyde. L-Noradrenaline + H2O + Oxygen <=> 3,4-Dihydroxymandelaldehyde + Ammonia + Hydrogen peroxide (R02532, EC 1.4.3.4). Catalysed by monoamine oxidase: UREG_02130, UREG_06244.
* L-Normetanephrine => 3-Methoxy-4-hydroxyphenylglycolaldehyde. L-Normetanephrine + H2O + Oxygen <=> 3-Methoxy-4-hydroxyphenylglycolaldehyde + Ammonia + Hydrogen peroxide (R04893, EC 1.4.3.4). Catalysed by monoamine oxidase: UREG_02130, UREG_06244.
* L-Adrenaline => 3,4-Dihydroxymandelaldehyde. L-Adrenaline + H2O + Oxygen <=> 3,4-Dihydroxymandelaldehyde + Methylamine + Hydrogen peroxide (R02919, EC 1.4.3.4). Catalysed by monoamine oxidase: UREG_02130, UREG_06244.
* L-Metanephrine => 3-Methoxy-4-hydroxyphenylglycolaldehyde. L-Metanephrine + H2O + Oxygen <=> 3-Methoxy-4-hydroxyphenylglycolaldehyde + Hydrogen peroxide + Methylamine (R04894, EC 1.4.3.4). Catalysed by monoamine oxidase: UREG_02130, UREG_06244.
* 3,4-Dihydroxyphenylethyleneglycol <=> 3,4-Dihydroxymandelaldehyde. 3,4-Dihydroxyphenylethyleneglycol + NAD+ <=> 3,4-Dihydroxymandelaldehyde + NADH + H+ (R04880, EC 1.1.1.1). Catalysed by S-(hydroxymethyl)glutathione dehydrogenase / alcohol dehydrogenase: UREG_00297; alcohol dehydrogenase, propanol-preferring: UREG_02928, UREG_04323, UREG_07767.

Modules complete in this genome
* Tyrosine degradation, tyrosine => homogentisate (M00044)
